Organism: Malikia spinosa. Proteins placed by automatic annotation (unreviewed entries).

Sub-pathway: CMP-3-deoxy-D-manno-octulosonate from 3-deoxy-D-manno-octulosonate and CTP
Step 1 of 1: 3-deoxy-manno-octulosonate cytidylyltransferase (EC 2.7.7.38). Genes: kdsB (C6P61_01060, A0A2S9KJ08)
  3-deoxy-alpha-D-manno-oct-2-ulosonate + CTP = CMP-3-deoxy-beta-D-manno-octulosonate + diphosphate [RHEA:23448]

Pathway: CMP-3-deoxy-D-manno-octulosonate biosynthesis (nucleotide-sugar biosynthesis) in Malikia spinosa.
